One subsystem of EMBL GEMs Bacillus fumarioli NBRC 102428, a genome-scale metabolic model of Bacillus fumarioli NBRC 102428: 18 reactions and 28 genes.
The model file names no subsystems; reactions are grouped by the subsystem or pathway that their identifiers have in BiGG, VMH, KEGG or MetaCyc, so a group may be only a fragment of its pathway.

- D-Glycerate 2-phosphate <-> H2O + Phosphoenolpyruvate in the cytosol. Enolase (EC 4.2.1.11), encoded by WP_066366014.1.
- ADP + H+ + Phosphoenolpyruvate -> ATP + Pyruvate in the cytosol. Pyruvate kinase (EC 2.7.1.40), encoded by WP_066369099.1 or WP_084361127.1.
- Coenzyme A + Nicotinamide adenine dinucleotide + Pyruvate -> Acetyl-CoA + CO2 + Nicotinamide adenine dinucleotide - reduced in the cytosol. Pyruvate dehydrogenase (EC 2.3.1.12), encoded by WP_066367740.1 and WP_066367741.1 and WP_066367746.1 and WP_066367749.1.
- ATP + H2O + Pyruvate -> AMP + 2 H+ + Phosphoenolpyruvate + Phosphate in the cytosol. Phosphoenolpyruvate synthase (EC 2.7.9.2), encoded by WP_066369610.1.
- Nicotinamide adenine dinucleotide + Dihydrolipolprotein -> H+ + Nicotinamide adenine dinucleotide - reduced + Lipoylprotein in the cytosol. Glycine-cleavage complex (EC 1.8.1.4), no gene assigned.
- D-Glycerate 2-phosphate <-> 3-Phospho-D-glycerate in the cytosol. Phosphoglycerate mutase (EC 5.4.2.12), encoded by WP_066368670.1 or WP_066371071.1.
- D-Fructose 1,6-bisphosphate <-> Dihydroxyacetone phosphate + Glyceraldehyde 3-phosphate in the cytosol. Fructose-bisphosphate aldolase (EC 4.1.2.13), encoded by WP_066367433.1.
- Dihydroxyacetone phosphate <-> Glyceraldehyde 3-phosphate in the cytosol. Triose-phosphate isomerase (EC 5.3.1.1), encoded by WP_066366023.1.
- Glyceraldehyde 3-phosphate + Nicotinamide adenine dinucleotide + Phosphate <-> 3-Phospho-D-glyceroyl phosphate + H+ + Nicotinamide adenine dinucleotide - reduced in the cytosol. Glyceraldehyde-3-phosphate dehydrogenase (EC 1.2.1.59), encoded by WP_066366027.1.
- 3-Phospho-D-glyceroyl phosphate + H+ + Nicotinamide adenine dinucleotide phosphate - reduced -> Glyceraldehyde 3-phosphate + Nicotinamide adenine dinucleotide phosphate + Phosphate in the cytosol. Glyceraldehyde-3-phosphate dehydrogenase (NAD(P)+) (phosphorylating) (EC 1.2.1.59), encoded by WP_066370817.1.
- D-Fructose 1,6-bisphosphate + H2O -> D-Fructose 6-phosphate + Phosphate in the cytosol. Fructose-bisphosphatase (EC 3.1.3.11), encoded by WP_066367425.1 or WP_066369010.1.
- ATP + D-Fructose 6-phosphate -> ADP + D-Fructose 1,6-bisphosphate + H+ in the cytosol. Phosphofructokinase (EC 2.7.1.11), encoded by WP_066369081.1.
- D-Glucose 6-phosphate <-> D-Fructose 6-phosphate in the cytosol. Glucose-6-phosphate isomerase (EC 5.3.1.9), encoded by WP_066369634.1 or WP_066371599.1.
- D-Glucose 6-phosphate + H2O -> D-Glucose + Phosphate in the cytosol. Glucose-6-phosphate phosphatase (EC 3.1.3.9), encoded by WP_066371390.1.
- ATP + D-Glucose -> ADP + D-Glucose 6-phosphate + H+ in the cytosol. Hexokinase (D-glucose:ATP) (EC 2.7.1.2), encoded by WP_066365785.1 or WP_066369000.1.
- Glycogen + Phosphate -> D-Glucose 1-phosphate in the cytosol. Glycogen phosphorylase, encoded by WP_066371366.1.
- ATP + D-Glucose 1-phosphate + H+ -> ADPglucose + Diphosphate in the cytosol. Glucose-1-phosphate adenylyltransferase (EC 2.7.7.27), encoded by WP_066370035.1 or WP_066371360.1 or WP_066371363.1.
- ADPglucose -> ADP + Glycogen + H+ in the cytosol. Glycogen synthase (ADPGlc) (EC 2.4.1.21), encoded by WP_066369844.1 or WP_066371364.1.

Subsystem: Glycolysis / Gluconeogenesis